UDP-N-acetyl-alpha-D-glucosamine biosynthesis in Lentzea xinjiangensis

Class: Nucleotide-sugar biosynthesis. Proteins placed by automatic annotation (unreviewed entries).

Sub-pathway: UDP-N-acetyl-alpha-D-glucosamine from N-acetyl-alpha-D-glucosamine 1-phosphate
Step 1 of 1: UDP-N-acetylglucosamine diphosphorylase (EC 2.7.7.23); glucosamine-1-phosphate N-acetyltransferase (EC 2.3.1.157). Genes: glmU (SAMN05216188_102355, A0A1H9E109)
  N-acetyl-alpha-D-glucosamine 1-phosphate + UTP + H(+) = UDP-N-acetyl-alpha-D-glucosamine + diphosphate [RHEA:13509]
  alpha-D-glucosamine 1-phosphate + acetyl-CoA = N-acetyl-alpha-D-glucosamine 1-phosphate + CoA + H(+) [RHEA:13725]
